Homologous recombination - Bartonella harrusi
KEGG pathway bhar03440
Organism: Bartonella harrusi (Prokaryotes > Bacteria > Alphaproteobacteria > Bartonella)
The steps and any description are KEGG's general ones. This genome's genes are matched to them by orthology.
Only part of this genome's gene assignments is listed here.
Class: Genetic Information Processing > Replication and repair

Homologous recombination (HR) is essential for the accurate repair of DNA double-strand breaks (DSBs), potentially lethal lesions. HR takes place in the late S-G2 phase of the cell cycle and involves the generation of a single-stranded region of DNA, followed by strand invasion, formation of a Holliday junction, DNA synthesis using the intact strand as a template, branch migration and resolution. It is investigated that RecA/Rad51 family proteins play a central role. The breast cancer susceptibility protein Brca2 and the RecQ helicase BLM (Bloom syndrome mutated) are tumor suppressors that maintain genome integrity, at least in part, through HR.

Genes:
pnp (NMK50_00665): polyribonucleotide nucleotidyltransferase [K00962; EC 2.7.7.8]
ruvC (NMK50_08770): crossover junction endodeoxyribonuclease RuvC [K01159; EC 3.1.21.10]
dnaG (NMK50_06755): DNA primase [K02316; EC 2.7.7.101]
polA (NMK50_09835): DNA polymerase I [K02335; EC 2.7.7.7]
dnaE (NMK50_03380): DNA polymerase III subunit alpha [K02337; EC 2.7.7.7]
dnaN (NMK50_00180): DNA polymerase III subunit beta [K02338; EC 2.7.7.7]
NMK50_04315: DNA polymerase III subunit chi [K02339; EC 2.7.7.7]
holA (NMK50_09570): DNA polymerase III subunit delta [K02340; EC 2.7.7.7]
NMK50_05520: DNA polymerase III subunit delta' [K02341; EC 2.7.7.7]
dnaQ (NMK50_09830): DNA polymerase III subunit epsilon [K02342; EC 2.7.7.7]
NMK50_00785: DNA polymerase III subunit gamma/tau [K02343; EC 2.7.7.7]
ssb (NMK50_00930): single-stranded DNA-binding protein [K03111]
ssb (NMK50_01500): single-stranded DNA-binding protein [K03111]
ssb (NMK50_03050): single-stranded DNA-binding protein [K03111]
ssb (NMK50_03780): single-stranded DNA-binding protein [K03111]
ssb (NMK50_04585): single-stranded DNA-binding protein [K03111]
ssb (NMK50_06145): single-stranded DNA-binding protein [K03111]
ruvA (NMK50_08735): Holliday junction branch migration protein RuvA [K03550]
ruvB (NMK50_08730): Holliday junction branch migration DNA helicase RuvB [K03551; EC 5.6.2.4]
recA (NMK50_03005): recombinase RecA [K03553]
recO (NMK50_02530): DNA repair protein RecO [K03584]
recF (NMK50_00185): DNA replication/repair protein RecF [K03629]
recN (NMK50_06580): DNA repair protein RecN [K03631]
recG (NMK50_03375): ATP-dependent DNA helicase RecG [K03655; EC 5.6.2.4]
NMK50_09095: primosomal protein N' [K04066; EC 5.6.2.4]
recR (NMK50_00775): recombination mediator RecR [K06187]
recJ (NMK50_07160): single-stranded-DNA-specific exonuclease RecJ [K07462; EC 3.1.-.-]
addA (NMK50_09935): double-strand break repair helicase AddA [K16898; EC 5.6.2.4, 3.1.-.-]
addB (NMK50_09940): double-strand break repair protein AddB [K16899; EC 5.6.2.4, 3.1.-.-]
